Pyridoxine 5'-phosphate biosynthesis in Tistlia consotensis USBA 355

Class: Cofactor biosynthesis. Proteins placed by automatic annotation (unreviewed entries).

Sub-pathway: pyridoxine 5'-phosphate from D-erythrose 4-phosphate
Step 4 of 5: 4-hydroxythreonine-4-phosphate dehydrogenase (EC 1.1.1.262). Genes: pdxA (SAMN05428998_14926, A0A1Y6CQZ2)
  4-(phosphooxy)-L-threonine + NAD(+) = 3-amino-2-oxopropyl phosphate + CO2 + NADH [RHEA:32275]
Step 5 of 5: pyridoxine 5'-phosphate synthase (EC 2.6.99.2). Genes: pdxJ (SAMN05428998_106153, A0A1Y6BSY4)
  3-amino-2-oxopropyl phosphate + 1-deoxy-D-xylulose 5-phosphate = pyridoxine 5'-phosphate + phosphate + 2 H2O + H(+) [RHEA:15265]
